# melanocortin system pathway

Organism: Pan paniscus
Source: Rat Genome Database Pathway Ontology annotations
Evidence codes: ISO sequence orthology

The melanocortin dependent system is involved in a diverse number of pathways such as pigmentation, steroidogenesis, sexual function, energy homeostasis. Its implication in energy homeostasis is of particular interest as alterations of this system have been associated with obesity.

Genes annotated directly (20):
- AGRP (agouti related neuropeptide): ISO PMID:10875247; ISO PMID:15189116
- ASIP (agouti signaling protein): ISO PMID:15189116
- ATRN (attractin): ISO PMID:20654690
- ATRNL1 (attractin like 1): ISO PMID:20654690
- CPE (carboxypeptidase E): ISO PMID:11874690
- GNAS (GNAS complex locus): ISO from SMPDB; ISO PMID:20852827
- MC1R (melanocortin 1 receptor): ISO PMID:20852827
- MC2R (melanocortin 2 receptor): ISO from SMPDB; ISO PMID:20852827
- MC3R (melanocortin 3 receptor): ISO PMID:20852827; ISO PMID:8415620
- MC4R (melanocortin 4 receptor): ISO PMID:11963824; ISO PMID:15189116
- MC5R (melanocortin 5 receptor): ISO PMID:20852827; ISO PMID:9512481
- MGRN1 (mahogunin ring finger 1): ISO PMID:20654690
- MRAP (melanocortin 2 receptor accessory protein): ISO PMID:20654690
- MRAP2 (melanocortin 2 receptor accessory protein 2): ISO PMID:20654690
- PAM (peptidylglycine alpha-amidating monooxygenase): ISO PMID:11874690
- PCSK1 (proprotein convertase subtilisin/kexin type 1): ISO PMID:11874690
- PCSK2 (proprotein convertase subtilisin/kexin type 2): ISO PMID:11874690
- POMC (proopiomelanocortin): ISO from SMPDB; ISO PMID:11874690
- SDC1 (syndecan 1): ISO PMID:15189116
- SDC3 (syndecan 3): ISO PMID:15189116

Genes annotated directly: ISO from SMPDB (4):
- PRKACB (protein kinase cAMP-activated catalytic subunit beta)
- ADCY2 (adenylate cyclase 2)
- GNB1 (G protein subunit beta 1)
- GNG12 (G protein subunit gamma 12)

Identifier: PW:0000365
Parent terms: is a peptide and protein hormone signaling pathway; part of energy homeostasis pathway
Child terms with annotated genes: altered melanocortin system pathway (5)
